Organism: Saprolegnia parasitica CBS 223.65. Proteins placed by automatic annotation (unreviewed entries).

Sub-pathway: chorismate from D-erythrose 4-phosphate and phosphoenolpyruvate
Step 1 of 7: 3-deoxy-7-phosphoheptulonate synthase (EC 2.5.1.54). Genes: SPRG_01630 (A0A067CSU1)
  D-erythrose 4-phosphate + phosphoenolpyruvate + H2O = 7-phospho-2-dehydro-3-deoxy-D-arabino-heptonate + phosphate [RHEA:14717]
Step 6 of 7: 3-phosphoshikimate 1-carboxyvinyltransferase (EC 2.5.1.19); 3-dehydroquinate synthase (EC 4.2.3.4); 3-dehydroquinate dehydratase (EC 4.2.1.10); shikimate dehydrogenase (NADP(+)) (EC 1.1.1.25); shikimate kinase (EC 2.7.1.71). Genes: SPRG_08112 (A0A067CJ36)
  3-phosphoshikimate + phosphoenolpyruvate = 5-O-(1-carboxyvinyl)-3-phosphoshikimate + phosphate [RHEA:21256]
  7-phospho-2-dehydro-3-deoxy-D-arabino-heptonate = 3-dehydroquinate + phosphate [RHEA:21968]
  3-dehydroquinate = 3-dehydroshikimate + H2O [RHEA:21096]
  shikimate + NADP(+) = 3-dehydroshikimate + NADPH + H(+) [RHEA:17737]
  shikimate + ATP = 3-phosphoshikimate + ADP + H(+) [RHEA:13121]
Step 7 of 7: chorismate synthase (EC 4.2.3.5). Genes: SPRG_01617 (A0A067CSI5)
  5-O-(1-carboxyvinyl)-3-phosphoshikimate = chorismate + phosphate [RHEA:21020]

Pathway: chorismate biosynthesis (metabolic intermediate biosynthesis) in Saprolegnia parasitica CBS 223.65.
